MapMan bin: misc > cytochrome P450;misc > misc2;C1-metabolism
Species: Chlamydomonas reinhardtii
Database: MapMan bin assignment (MapMan 3, JGI v5.5)
Parent bin: misc > cytochrome P450;misc
Child terms with annotated genes: misc > cytochrome P450;misc > misc2;C1-metabolism > 5-formyltetrahydrofolate cyclo-ligase;hormone metabolism (1)

misc > cytochrome P450;misc > misc2;C1-metabolism > 5-formyltetrahydrofolate cyclo-ligase;hormone metabolism (1):
CHLRE_01g054250v5
